Protein lipoylation via endogenous pathway in Acinetobacter bohemicus

Class: Protein modification. Proteins placed by automatic annotation (unreviewed entries).

Sub-pathway: protein N(6)-(lipoyl)lysine from octanoyl-[acyl-carrier-protein]
Step 1 of 2: lipoyl(octanoyl) transferase (EC 2.3.1.181). Genes: lipB (SAMN05444586_100863, A0A1I6SR75)
  octanoyl-[ACP] + L-lysyl-[protein] = N(6)-octanoyl-L-lysyl-[protein] + holo-[ACP] + H(+) [RHEA:17665]
Step 2 of 2: lipoyl synthase (EC 2.8.1.8). Genes: lipA (SAMN05444586_1004103, A0A1I6QKX8), lipA (SAMN05444586_101434, A0A1I6U3D0)
  [[Fe-S] cluster scaffold protein carrying a second [4Fe-4S](2+) cluster] + N(6)-octanoyl-L-lysyl-[protein] + 2 oxidized [2Fe-2S]-[ferredoxin] + 2 S-adenosyl-L-methionine + 4 H(+) = [[Fe-S] cluster scaffold protein] + N(6)-[(R)-dihydrolipoyl]-L-lysyl-[protein] + 4 Fe(3+) + 2 hydrogen sulfide + 2 5'-deoxyadenosine + 2 L-methionine + 2 reduced [2Fe-2S]-[ferredoxin] [RHEA:16585]
